Cholesterol metabolism in Alcaligenes faecalis NBIB 017
Subsystem of AGORA2 Alcaligenes faecalis NBIB 017, a genome-scale metabolic model of Alcaligenes faecalis NBIB 017, version 2.01. It holds 4 reactions and 3 genes.

1. Dimethylallyltranstransferase, EC 2.5.1.1
   Dimethylallyl diphosphate + Isopentenyl diphosphate → Geranyl diphosphate + Diphosphate  (cytosol)
   Genes: unknown gene and Alcaligenes_faecalis_NBIB_017__.RAST.CDS.3178 and unknown gene and Alcaligenes_faecalis_NBIB_017__.RAST.CDS.1546

2. Geranyltranstransferase, EC 2.5.1.10
   Geranyl diphosphate + Isopentenyl diphosphate → Farnesyl diphosphate + Diphosphate  (cytosol)
   Genes: Alcaligenes_faecalis_NBIB_017__.RAST.CDS.1546 and unknown gene and Alcaligenes_faecalis_NBIB_017__.RAST.CDS.3178 and unknown gene

3. Farnesyltranstransferase, EC 2.5.1.29
   Farnesyl diphosphate + Isopentenyl diphosphate → 2-trans,6-trans,10-trans-geranylgeranyl diphosphate(3-) + Diphosphate  (cytosol)
   Genes: Alcaligenes_faecalis_NBIB_017__.RAST.CDS.3178

4. Farnesyltranstransferase (Trans, Trans, Cis-Geranylgeranyl Diphosphate-Generating), EC 2.5.1.-
   Farnesyl diphosphate + Isopentenyl diphosphate → Diphosphate + trans,trans,cis-Geranylgeranyl diphosphate  (cytosol)
   Genes: Alcaligenes_faecalis_NBIB_017__.RAST.CDS.192

Genes: Alcaligenes_faecalis_NBIB_017__.RAST.CDS.3178, Alcaligenes_faecalis_NBIB_017__.RAST.CDS.1546, Alcaligenes_faecalis_NBIB_017__.RAST.CDS.192